RNA processing > RNA modification > tRNA methylation > TRM11-TRM112 tRNA guanosine-methyltransferase complex > component TRM11
Secale cereale, MapMan bin assignment (PLAZA 5.0)

Identifier: 16.5.7.5.1
Parent bin: RNA processing > RNA modification > tRNA methylation > TRM11-TRM112 tRNA guanosine-methyltransferase complex

Genes assigned to this bin (2):
- GWHGASIY010855
- GWHGASIY014011
